Organism: Spirodela polyrhiza
Source: MapMan bin assignment (PLAZA 5.0)

Genes assigned to this bin (1):
- Spipo27G0006400

MapMan bin: Protein modification > lipidation > glycophosphatidylinositol (GPI) anchor addition > GPI pre-assembly > phosphodiesterase (PIG-O)
Identifier: 18.3.4.1.8
Parent bin: Protein modification > lipidation > glycophosphatidylinositol (GPI) anchor addition > GPI pre-assembly
